Phosphatidylethanolamine biosynthesis in Herbihabitans rhizosphaerae

Class: Phospholipid metabolism. Proteins placed by automatic annotation (unreviewed entries).

Sub-pathway: phosphatidylethanolamine from CDP-diacylglycerol
Step 2 of 2: phosphatidylserine decarboxylase (EC 4.1.1.65). Genes: psd (EV193_103420, A0A4Q7KZG6)
  a 1,2-diacyl-sn-glycero-3-phospho-L-serine + H(+) = a 1,2-diacyl-sn-glycero-3-phosphoethanolamine + CO2 [RHEA:20828]
